Organism: Novipirellula aureliae. Proteins placed by automatic annotation (unreviewed entries).

Sub-pathway: L-serine from 3-phospho-D-glycerate
Step 1 of 3: phosphoglycerate dehydrogenase (EC 1.1.1.95); 2-oxoglutarate reductase (EC 1.1.1.399). Genes: serA (Q31b_38200, A0A5C6DQ44)
  (2R)-3-phosphoglycerate + NAD(+) = 3-phosphooxypyruvate + NADH + H(+) [RHEA:12641]
  (R)-2-hydroxyglutarate + NAD(+) = 2-oxoglutarate + NADH + H(+) [RHEA:49612]
Step 2 of 3: phosphoserine transaminase (EC 2.6.1.52). Genes: serC (Q31b_38210, A0A5C6DN94)
  O-phospho-L-serine + 2-oxoglutarate = 3-phosphooxypyruvate + L-glutamate [RHEA:14329]
  4-(phosphooxy)-L-threonine + 2-oxoglutarate = (R)-3-hydroxy-2-oxo-4-phosphooxybutanoate + L-glutamate [RHEA:16573]

Pathway: L-serine biosynthesis (amino-acid biosynthesis) in Novipirellula aureliae.
